A KEGG organism pathway
Organism: Shewanella inventionis (Prokaryotes > Bacteria > other Gammaproteobacteria > Shewanella)
Genes are placed on KEGG's reference pathway by orthology. The organism may not use every step.

Reactions:
- Chloroacetic acid => Glycolate. Chloroacetic acid + H2O <=> Glycolate + Hydrochloric acid (R05287, EC 3.8.1.2). Catalysed by 2-haloacid dehalogenase: K8B83_01440, K8B83_13280.
- trans-3-Chloro-2-propene-1-ol => trans-3-Chloroallyl aldehyde. trans-3-Chloro-2-propene-1-ol + NAD+ <=> trans-3-Chloroallyl aldehyde + NADH + H+ (R05233, EC 1.1.1.1). Catalysed by S-(hydroxymethyl)glutathione dehydrogenase / alcohol dehydrogenase: K8B83_02145; acetaldehyde dehydrogenase / alcohol dehydrogenase: adhE (K8B83_11960); alcohol dehydrogenase: yiaY (K8B83_17245).
- cis-3-Chloro-2-propene-1-ol => cis-3-Chloroallyl aldehyde. cis-3-Chloro-2-propene-1-ol + NAD+ <=> cis-3-Chloroallyl aldehyde + NADH + H+ (R05234, EC 1.1.1.1). Catalysed by S-(hydroxymethyl)glutathione dehydrogenase / alcohol dehydrogenase: K8B83_02145; acetaldehyde dehydrogenase / alcohol dehydrogenase: adhE; alcohol dehydrogenase: yiaY.

Name of this pathway: Chloroalkane and chloroalkene degradation - Shewanella inventionis
KEGG pathway sinv00625
Class: Metabolism > Xenobiotics biodegradation and metabolism
